23S rRNA modification in Neomicrococcus aestuarii B18

Genome GCF_001887245.1 (Actinomycetota); 3 of 12 orthologous groups present.

- RlmH, 23S rRNA pseudoU1915 N3-methylase RlmH (COG1576; EC 2.1.1.177): BHE16_RS06470 (WP_071894184.1, 152 aa)
- RlmN, 23S rRNA A2503 and tRNA A37 adenine C2-methylase RlmN (COG0820; EC 2.1.1.192): BHE16_RS09000 (WP_084637194.1, 448 aa)
- RluA, 23S rRNA- or tRNA-specific pseudouridine synthase RluA (COG0564; EC 5.4.99.28;EC 5.4.99.29): BHE16_RS00450 (WP_071895076.1, 308 aa), BHE16_RS06495 (WP_071895240.1, 320 aa)
Not found in this genome: RlmE (COG0293), RlmF (COG3129), RlmJ (COG2961), RlmK (COG1092), RlmL (COG0116), RlmM (COG2933), RlhA (COG0826), MrnC (COG1939), YhaM (COG3481)
